Organism: Medicago truncatula. Proteins placed by automatic annotation (unreviewed entries).

Sub-pathway: 2-amino-4-hydroxy-6-hydroxymethyl-7,8-dihydropteridine diphosphate from 7,8-dihydroneopterin triphosphate
Step 3 of 4: dihydroneopterin aldolase (EC 4.1.2.25). Genes: MTR_2g088720 (G7IKJ9), I3SA88, I3SF82, MTR_7g106600 (A0A072U3F9), MTR_7g106580 (A0A072UEP1)
  7,8-dihydroneopterin = 6-hydroxymethyl-7,8-dihydropterin + glycolaldehyde [RHEA:10540]

Sub-pathway: 4-aminobenzoate from chorismate
Step 1 of 2: aminodeoxychorismate synthase (EC 2.6.1.85). Genes: MTR_1g095360 (G7I3B8)
  chorismate + L-glutamine = 4-amino-4-deoxychorismate + L-glutamate [RHEA:11672]

Sub-pathway: 7,8-dihydrofolate from 2-amino-4-hydroxy-6-hydroxymethyl-7,8-dihydropteridine diphosphate and 4-aminobenzoate
Step 1 of 2: dihydropteroate synthase (EC 2.5.1.15); 2-amino-4-hydroxy-6-hydroxymethyldihydropteridine diphosphokinase (EC 2.7.6.3). Genes: MTR_5g044980 (G7JY17)
  (7,8-dihydropterin-6-yl)methyl diphosphate + 4-aminobenzoate = 7,8-dihydropteroate + diphosphate [RHEA:19949]
  6-hydroxymethyl-7,8-dihydropterin + ATP = (7,8-dihydropterin-6-yl)methyl diphosphate + AMP + H(+) [RHEA:11412]

Sub-pathway: 5,6,7,8-tetrahydrofolate from 7,8-dihydrofolate
Step 1 of 1: dihydrofolate reductase (EC 1.5.1.3); thymidylate synthase (EC 2.1.1.45). Genes: MTR_3g117080 (G7J765), MTR_4g070670 (G7JHF2), MTR_6g015630 (A0A072U5S2)
  (6S)-5,6,7,8-tetrahydrofolate + NADP(+) = 7,8-dihydrofolate + NADPH + H(+) [RHEA:15009]
  dUMP + (6R)-5,10-methylene-5,6,7,8-tetrahydrofolate = 7,8-dihydrofolate + dTMP [RHEA:12104]

Pathway: tetrahydrofolate biosynthesis (cofactor biosynthesis) in Medicago truncatula.
